UDP-alpha-D-glucuronate biosynthesis in Methylomonas lenta

Class: Nucleotide-sugar biosynthesis. Proteins placed by automatic annotation (unreviewed entries).

Sub-pathway: UDP-alpha-D-glucuronate from UDP-alpha-D-glucose
Step 1 of 1: UDP-glucose 6-dehydrogenase (EC 1.1.1.22). Genes: A1359_13920 (A0A177N2D5)
  UDP-alpha-D-glucose + 2 NAD(+) + H2O = UDP-alpha-D-glucuronate + 2 NADH + 3 H(+) [RHEA:23596]
